One subsystem of EMBL GEMs Lachnoclostridium phytofermentans ISDg, a genome-scale metabolic model of Lachnoclostridium phytofermentans ISDg: 4 reactions and 4 genes.
The model file names no subsystems; reactions are grouped by the subsystem or pathway that their identifiers have in BiGG, VMH, KEGG or MetaCyc, so a group may be only a fragment of its pathway.

1. Adenylate kinase (Inorganic triphosphate), EC 2.7.4.3
   AMP + Inorganic triphosphate ⇌ ADP + Diphosphate  (cytosol)
   Genes: WP_012201641.1

2. CMP deaminase, EC 3.5.4.12
   CMP + H+ + H2O → Ammonium + UMP  (cytosol)
   Genes: WP_012198219.1

3. CTP synthase  NH3, EC 6.3.4.2
   ATP + Ammonium + UTP → ADP + CTP + 2 H+ + Phosphate  (cytosol)
   Genes: WP_012198355.1

4. 5-Methylcytosine aminohydrolase, EC 3.5.4.1
   H+ + H2O + 5-Methylcytosine ⇌ Ammonium + Thymine  (cytosol)
   Genes: WP_012201887.1

Subsystem: Nucleotide Metabolism